# Cytoskeleton organisation > plastid movement > actin stability co-factor (PMIR)

Organism: Sorghum bicolor
Source: MapMan bin assignment (PLAZA 5.0)

Genes assigned to this bin (1):
- LOC8069787 (protein PLASTID MOVEMENT IMPAIRED 1-RELATED 1)

Identifier: 20.5.5
Parent bin: Cytoskeleton organisation > plastid movement
